Cofactor and Prosthetic Group Biosynthesis in Streptomyces avermitilis MA 4680 NBRC 14893
Subsystem of EMBL GEMs Streptomyces avermitilis MA 4680 NBRC 14893, a genome-scale metabolic model of Streptomyces avermitilis MA 4680 NBRC 14893. It holds 124 reactions and 127 genes.
The model file names no subsystems; reactions are grouped by the subsystem or pathway that their identifiers have in BiGG, VMH, KEGG or MetaCyc, so a group may be only a fragment of its pathway.

1. 4-amino-4-deoxychorismate synthase (ADCS), EC 2.6.1.85
   Chorismate + L-Glutamine => 4-amino-4-deoxychorismate + L-Glutamate  (cytosol)
   Genes: WP_010985760.1 and WP_037646532.1

2. 4-aminobenzoate synthase (ADCL), EC 4.1.3.38
   4-amino-4-deoxychorismate => 4-Aminobenzoate + H+ + Pyruvate  (cytosol)
   Genes: WP_010983002.1

3. Dihydropteroate synthase (DHPS2), EC 2.5.1.15
   4-Aminobenzoate + 6-hydroxymethyl-dihydropterin pyrophosphate => Dihydropteroate + Diphosphate  (cytosol)
   Genes: WP_010984553.1 or WP_010986096.1

4. Dihydrofolate synthase (DHFS), EC 6.3.2.17
   ATP + Dihydropteroate + L-Glutamate => ADP + 7,8-Dihydrofolate + H+ + Phosphate  (cytosol)
   Genes: WP_037645350.1

5. Dihydrofolate reductase (DHFR), EC 1.5.1.3
   7,8-Dihydrofolate + H+ + Nicotinamide adenine dinucleotide phosphate - reduced <=> Nicotinamide adenine dinucleotide phosphate + 5,6,7,8-Tetrahydrofolate  (cytosol)

6. 1-deoxy-D-xylulose 5-phosphate synthase (DXPS), EC 2.2.1.7
   Glyceraldehyde 3-phosphate + H+ + Pyruvate => CO2 + 1-deoxy-D-xylulose 5-phosphate  (cytosol)
   Genes: WP_010983684.1

7. 1-deoxy-D-xylulose reductoisomerase (DXPRIi), EC 1.1.1.267
   1-deoxy-D-xylulose 5-phosphate + H+ + Nicotinamide adenine dinucleotide phosphate - reduced => 2-C-methyl-D-erythritol 4-phosphate + Nicotinamide adenine dinucleotide phosphate  (cytosol)
   Genes: WP_037652046.1

8. 2-C-methyl-D-erythritol 4-phosphate cytidylyltransferase (MEPCT), EC 2.7.7.60
   2-C-methyl-D-erythritol 4-phosphate + CTP + H+ => 4-(cytidine 5'-diphospho)-2-C-methyl-D-erythritol + Diphosphate  (cytosol)
   Genes: WP_010985399.1

9. 4-(cytidine 5'-diphospho)-2-C-methyl-D-erythritol kinase (CDPMEK), EC 2.7.1.148
   4-(cytidine 5'-diphospho)-2-C-methyl-D-erythritol + ATP => 2-phospho-4-(cytidine 5'-diphospho)-2-C-methyl-D-erythritol + ADP + H+  (cytosol)
   Genes: WP_010985017.1

10. 2-C-methyl-D-erythritol 2,4-cyclodiphosphate synthase (MECDPS), EC 4.6.1.12
   2-phospho-4-(cytidine 5'-diphospho)-2-C-methyl-D-erythritol => 2-C-methyl-D-erythritol 2,4-cyclodiphosphate + CMP  (cytosol)
   Genes: WP_010985398.1

11. 2C-methyl-D-erythritol 2,4 cyclodiphosphate dehydratase (MECDPDH2)
   2-C-methyl-D-erythritol 2,4-cyclodiphosphate + Nicotinamide adenine dinucleotide - reduced => 1-hydroxy-2-methyl-2-(E)-butenyl 4-diphosphate + H2O + Nicotinamide adenine dinucleotide  (cytosol)
   Genes: WP_010983086.1 or WP_010983997.1 or WP_010985969.1

12. 1-hydroxy-2-methyl-2-(E)-butenyl 4-diphosphate reductase (dmpp) (DMPPS), EC 1.17.1.2
   H+ + 1-hydroxy-2-methyl-2-(E)-butenyl 4-diphosphate + Nicotinamide adenine dinucleotide - reduced => Dimethylallyl diphosphate + H2O + Nicotinamide adenine dinucleotide  (cytosol)
   Genes: WP_010984640.1 or WP_010987634.1

13. Dimethylallyltranstransferase (DMATT), EC 2.5.1.1
   Dimethylallyl diphosphate + Isopentenyl diphosphate => Geranyl diphosphate + Diphosphate  (cytosol)
   Genes: WP_010984428.1 or WP_010986284.1

14. Geranyltranstransferase (GRTT), EC 2.5.1.10
   Geranyl diphosphate + Isopentenyl diphosphate => Farnesyl diphosphate + Diphosphate  (cytosol)
   Genes: WP_010982462.1 or WP_010984667.1 or WP_010986284.1

15. Heme O synthase (HEMEOS), EC 2.5.1.-
   Farnesyl diphosphate + H2O + Protoheme => Heme O + Diphosphate  (cytosol)

16. Octaprenyl pyrophosphate synthase (OCTDPS), EC 2.5.1.90
   Farnesyl diphosphate + 5 Isopentenyl diphosphate => All-trans-Octaprenyl diphosphate + 5 Diphosphate  (cytosol)
   Genes: WP_010986284.1

17. 1,4-dihydroxy-2-naphthoate octaprenyltransferase (DHNAOT4), EC 2.5.1.74
   1,4-Dihydroxy-2-naphthoate + H+ + All-trans-Octaprenyl diphosphate => 2-Demethylmenaquinol 8 + CO2 + Diphosphate  (cytosol)
   Genes: WP_010986233.1 and WP_078936643.1

18. S-adenosylmethione:2-demthylmenaquinole methyltransferase (menaquinone 8) (AMMQLT8), EC 2.1.1.163
   2-Demethylmenaquinol 8 + S-Adenosyl-L-methionine => S-Adenosyl-L-homocysteine + H+ + Menaquinol 8  (cytosol)
   Genes: WP_010982102.1 or WP_010983319.1 or WP_010987633.1 or WP_010988119.1

19. Isopentenyl-diphosphate D-isomerase (IPDDI), EC 5.3.3.2
   Isopentenyl diphosphate <=> Dimethylallyl diphosphate  (cytosol)
   Genes: WP_010983102.1 or WP_078234564.1

20. 1-hydroxy-2-methyl-2-(E)-butenyl 4-diphosphate reductase (ipdp) (IPDPS), EC 1.17.1.2
   H+ + 1-hydroxy-2-methyl-2-(E)-butenyl 4-diphosphate + Nicotinamide adenine dinucleotide - reduced => H2O + Isopentenyl diphosphate + Nicotinamide adenine dinucleotide  (cytosol)
   Genes: WP_010984640.1 or WP_010987634.1

21. Pyridoxine 5'-phosphate synthase (PDX5PS)
   1-deoxy-D-xylulose 5-phosphate + Nicotinamide adenine dinucleotide + O-Phospho-4-hydroxy-L-threonine => CO2 + H+ + 2 H2O + Nicotinamide adenine dinucleotide - reduced + Pyridoxine 5'-phosphate + Phosphate  (cytosol)

22. Pyridoxine 5'-phosphate oxidase (PDX5POi), EC 1.4.3.5
   O2 + Pyridoxine 5'-phosphate => Hydrogen peroxide + Pyridoxal 5'-phosphate  (cytosol)
   Genes: WP_010985289.1

23. D-alanine transaminase (ALATA_D2)
   D-Alanine + Pyridoxal 5'-phosphate => Pyridoxamine 5'-phosphate + Pyruvate  (cytosol)
   Genes: WP_010984850.1 or WP_010986109.1 or (WP_010984850.1 and WP_010986109.1)

24. Hypothetical enyme (HYPOE), EC 3.1.3.74
   H2O + Pyridoxamine 5'-phosphate => Phosphate + Pyridoxamine  (cytosol)
   Genes: WP_010986618.1

25. Pyridoxamine 5'-phosphate oxidase (PYAM5PO), EC 1.4.3.5
   H2O + O2 + Pyridoxamine 5'-phosphate => Hydrogen peroxide + Ammonium + Pyridoxal 5'-phosphate  (cytosol)
   Genes: WP_010985289.1

26. Alanine transaminase (ALATA_L2)
   L-Alanine + Pyridoxal 5'-phosphate => Pyridoxamine 5'-phosphate + Pyruvate  (cytosol)
   Genes: WP_010984850.1 or WP_010986109.1 or (WP_010984850.1 and WP_010986109.1)

27. Pyridoxal 5-phosphate phosphatase (PYDXPP), EC 3.1.3.74
   H2O + Pyridoxal 5'-phosphate => Phosphate + Pyridoxal  (cytosol)
   Genes: WP_010982271.1 or WP_010986281.1 or WP_010986618.1 or WP_037647694.1

28. Pyridoxal kinase (PYDXK), EC 2.7.1.35
   ATP + Pyridoxal => ADP + H+ + Pyridoxal 5'-phosphate  (cytosol)

29. Pyridoxine 5-phosphate phosphatase (PDXPP), EC 3.1.3.74
   H2O + Pyridoxine 5'-phosphate => Phosphate + Pyridoxine  (cytosol)
   Genes: WP_010986281.1 or WP_010986618.1

30. Thiazole phosphate synthesis (THZPSN)
   ATP + L-Cysteine + 1-deoxy-D-xylulose 5-phosphate + L-Tyrosine => 4-Methyl-5-(2-phosphoethyl)-thiazole + L-Alanine + AMP + CO2 + H+ + H2O + Diphosphate + 4-Hydroxy-benzyl alcohol  (cytosol)
   Genes: WP_010987494.1 or WP_010987496.1

31. Thiamine-phosphate diphosphorylase (TMPPP), EC 2.5.1.3
   2-Methyl-4-amino-5-hydroxymethylpyrimidine diphosphate + 4-Methyl-5-(2-phosphoethyl)-thiazole + H+ => Diphosphate + Thiamin monophosphate  (cytosol)
   Genes: WP_010988600.1 or WP_037646754.1

32. Thiamine-phosphate kinase (TMPK), EC 2.7.4.16
   ATP + Thiamin monophosphate => ADP + Thiamine diphosphate  (cytosol)
   Genes: WP_010984108.1

33. Thiamin pyrophosphatase (TDP), EC 3.6.1.15
   H2O + Thiamine diphosphate => H+ + Phosphate + Thiamin monophosphate  (cytosol)
   Genes: WP_010981712.1

34. Acidphosphatase (THMDP), EC 3.1.3.2
   2 H2O + Thiamine diphosphate => H+ + 2 Phosphate + Thiamin  (cytosol)
   Genes: WP_010986479.1

35. Thiamine kinase (TMK), EC 2.7.1.89
   ATP + Thiamin => ADP + H+ + Thiamin monophosphate  (cytosol)

36. Gamma-glutamylcysteine synthetase (GLUCYS), EC 6.3.2.2
   ATP + L-Cysteine + L-Glutamate => ADP + Gamma-L-Glutamyl-L-cysteine + H+ + Phosphate  (cytosol)
   Genes: WP_010988736.1

37. Glutathione synthetase (GTHS), EC 6.3.2.3
   ATP + Gamma-L-Glutamyl-L-cysteine + Glycine => ADP + Reduced glutathione + H+ + Phosphate  (cytosol)

38. Formaldehyde glutathione ligase (spontaneous) (FALGTHLs), EC 4.4.1.22
   Formaldehyde + Reduced glutathione <=> Hydroxymethylglutathione  (cytosol)
   Genes: none (spontaneous)

39. Formaldehyde dehydrogenase (FALDH2), EC 1.1.1, 1.1.1.284
   Hydroxymethylglutathione + Nicotinamide adenine dinucleotide <=> S-Formylglutathione + H+ + Nicotinamide adenine dinucleotide - reduced  (cytosol)
   Genes: WP_010985264.1 or WP_010987997.1

40. S-Formylglutathione hydralase (SFGTHi), EC 3.1.2.12
   S-Formylglutathione + H2O => Formate + Reduced glutathione + H+  (cytosol)

41. Glutathione oxidoreductase (GTHOr), EC 1.8.1.7
   Oxidized glutathione + H+ + Nicotinamide adenine dinucleotide phosphate - reduced <=> 2 Reduced glutathione + Nicotinamide adenine dinucleotide phosphate  (cytosol)

42. Glutamyl-tRNA synthetase (GLUTRS), EC 6.1.1.24
   ATP + L-Glutamate + TRNA (Glu) => AMP + L-Glutamyl-tRNA(Glu) + Diphosphate  (cytosol)

43. Glutamyl-tRNA reductase (GLUTRR), EC 1.2.1.70
   L-Glutamyl-tRNA(Glu) + H+ + Nicotinamide adenine dinucleotide phosphate - reduced => L-Glutamate 1-semialdehyde + Nicotinamide adenine dinucleotide phosphate + TRNA (Glu)  (cytosol)
   Genes: WP_010986162.1

44. Glutamate-1-semialdehyde aminotransferase (G1SAT), EC 5.4.3.8
   L-Glutamate 1-semialdehyde <=> 5-Amino-4-oxopentanoate  (cytosol)
   Genes: WP_010986218.1

45. Porphobilinogen synthase (PPBNGS), EC 4.2.1.24
   2 5-Amino-4-oxopentanoate => H+ + 2 H2O + Porphobilinogen  (cytosol)
   Genes: WP_010986165.1

46. Hydroxymethylbilane synthase (HMBS), EC 4.3.1.8
   H2O + 4 Porphobilinogen => Hydroxymethylbilane + 4 Ammonium  (cytosol)
   Genes: WP_010986163.1 or WP_037650273.1

47. Uroporphyrinogen-III synthase (UPP3S), EC 4.2.1.75
   Hydroxymethylbilane => H2O + Uroporphyrinogen III  (cytosol)
   Genes: WP_010986164.1

48. Uroporphyrinogen methyltransferase (UPP3MT), EC 2.1.1.107
   2 S-Adenosyl-L-methionine + Uroporphyrinogen III => 2 S-Adenosyl-L-homocysteine + Dihydrosirohydrochlorin + H+  (cytosol)
   Genes: WP_010988195.1

49. Sirohydrochlorin dehydrogenase (NAD) (SHCHD2), EC 1.3.1.76
   Dihydrosirohydrochlorin + Nicotinamide adenine dinucleotide => H+ + Nicotinamide adenine dinucleotide - reduced + Sirohydrochlorin  (cytosol)
   Genes: WP_010988195.1

50. Sirohydrochlorin ferrochelatase (SHCHF), EC 4.99.1.4
   Fe2+ + Sirohydrochlorin => 3 H+ + Siroheme  (cytosol)
   Genes: WP_010988195.1

51. SHCHD3
   Dihydrosirohydrochlorin + Nicotinamide adenine dinucleotide => H+ + Nicotinamide adenine dinucleotide - reduced + Sirohydrochlorin 2  (cytosol)
   Genes: WP_010988195.1

52. Uroporphyrinogen decarboxylase (uroporphyrinogen III) (UPPDC1), EC 4.1.1.37
   4 H+ + Uroporphyrinogen III => 4 CO2 + Coproporphyrinogen III  (cytosol)
   Genes: WP_010983668.1

53. Coproporphyrinogen oxidase (O2 required) (CPPPGO), EC 1.3.3.3
   Coproporphyrinogen III + 2 H+ + O2 => 2 CO2 + 2 H2O + Protoporphyrinogen IX  (cytosol)
   Genes: WP_037645425.1

54. Protoporphyrinogen oxidase (aerobic) (PPPGO), EC 1.3.3.4
   1.5 O2 + Protoporphyrinogen IX => 3 H2O + Protoporphyrin  (cytosol)
   Genes: WP_037648928.1 or WP_062804691.1

55. Ferrochelatase (FCLT), EC 4.99.1.1
   Fe2+ + Protoporphyrin => 2 H+ + Protoheme  (cytosol)
   Genes: WP_010983844.1

56. O-Phospho-4-hydroxy-L-threonine:2-oxoglutarate aminotransferase (OHPBAT), EC 2.6.1.52
   L-Glutamate + 2-Oxo-3-hydroxy-4-phosphobutanoate <=> 2-Oxoglutarate + O-Phospho-4-hydroxy-L-threonine  (cytosol)
   Genes: WP_010985314.1

57. S-adenosylmethione:2-demethylmenaquinone methyltransferase (AMMQT8_2)
   2-Demethylmenaquinone 8 + S-Adenosyl-L-methionine => S-Adenosyl-L-homocysteine + H+ + Menaquinone 8  (cytosol)
   Genes: WP_010983319.1 or WP_010988813.1

58. 4-amino-2-methyl-5-phosphomethylpyrimidine synthetase (AMPMS)
   5-amino-1-(5-phospho-D-ribosyl)imidazole + H2O => 4-Amino-2-methyl-5-phosphomethylpyrimidine + 2 Formate + 4 H+  (cytosol)
   Genes: WP_010985692.1

59. Phosphomethylpyrimidine kinase (PMPK), EC 2.7.4.7
   4-Amino-2-methyl-5-phosphomethylpyrimidine + ATP => 2-Methyl-4-amino-5-hydroxymethylpyrimidine diphosphate + ADP  (cytosol)
   Genes: WP_010988600.1

60. 2-Methyl-4-amino-5-hydroxymethylpyrimidine diphosphatase (2MAHMP)
   2-Methyl-4-amino-5-hydroxymethylpyrimidine diphosphate + H2O => 4-Amino-2-methyl-5-phosphomethylpyrimidine + H+ + Phosphate  (cytosol)
   Genes: WP_010981712.1 or WP_010982271.1

61. 4-amino-2-methyl-5-phosphomethylpyrimidine synthetase (AMPMS2)
   5-amino-1-(5-phospho-D-ribosyl)imidazole + H2O + Nicotinamide adenine dinucleotide => 4-Amino-2-methyl-5-phosphomethylpyrimidine + 2 Formate + 3 H+ + Nicotinamide adenine dinucleotide - reduced  (cytosol)
   Genes: WP_010985692.1

62. 5-amino-6-(5-phosphoribosylamino)uracil reductase (APRAUR), EC 1.1.1.193
   5-Amino-6-(5'-phosphoribosylamino)uracil + H+ + Nicotinamide adenine dinucleotide phosphate - reduced => 5-Amino-6-(5'-phosphoribitylamino)uracil + Nicotinamide adenine dinucleotide phosphate  (cytosol)
   Genes: WP_078234709.1

63. Pyrimidine phosphatase (PMDPHT), EC 3.1.3.-
   5-Amino-6-(5'-phosphoribitylamino)uracil + H2O => 4-(1-D-Ribitylamino)-5-aminouracil + Phosphate  (cytosol)

64. Riboflavin synthase (RBFSa), EC 2.5.1.78
   4-(1-D-Ribitylamino)-5-aminouracil + 3,4-dihydroxy-2-butanone 4-phosphate => 6,7-Dimethyl-8-(1-D-ribityl)lumazine + 2 H2O + Phosphate  (cytosol)
   Genes: WP_010988300.1 and WP_010988303.1

65. Riboflavin synthase (RBFSb), EC 2.5.1.9
   2 6,7-Dimethyl-8-(1-D-ribityl)lumazine => 4-(1-D-Ribitylamino)-5-aminouracil + Riboflavin  (cytosol)
   Genes: WP_010988300.1 and WP_010988303.1

66. Riboflavin kinase (RBFK), EC 2.7.1.26
   ATP + Riboflavin => ADP + FMN + H+  (cytosol)
   Genes: WP_010983982.1 or WP_037646449.1

67. FMN adenylyltransferase (FMNAT), EC 2.7.7.2
   ATP + FMN + H+ => Flavin adenine dinucleotide oxidized + Diphosphate  (cytosol)
   Genes: WP_010983982.1

68. FMN reductase (FMNRx), EC 1.5.1.42
   FMN + H+ + Nicotinamide adenine dinucleotide - reduced => Reduced FMN + Nicotinamide adenine dinucleotide  (cytosol)
   Genes: WP_010982348.1 or WP_010982645.1 or WP_037650805.1

69. FMN reductase (FMNRx2), EC 1.5.1.39
   FMN + H+ + Nicotinamide adenine dinucleotide phosphate - reduced => Reduced FMN + Nicotinamide adenine dinucleotide phosphate  (cytosol)
   Genes: WP_010982348.1 or WP_010982645.1

70. Aspartate 1-decarboxylase (ASP1DC), EC 4.1.1.15
   L-Aspartate + H+ => Beta-Alanine + CO2  (cytosol)
   Genes: WP_010985032.1 or WP_010988640.1 or WP_037649847.1

71. Pantothenate synthase (PANTS), EC 6.3.2.1
   Beta-Alanine + ATP + (R)-Pantoate => AMP + H+ + (R)-Pantothenate + Diphosphate  (cytosol)
   Genes: WP_010986111.1

72. Pantothenate kinase (PNTK), EC 2.7.1.33
   ATP + (R)-Pantothenate => D-4'-Phosphopantothenate + ADP + H+  (cytosol)
   Genes: WP_010986114.1 or WP_010986367.1

73. Phosphopantothenate-cysteine ligase (PPNCL2), EC 6.3.2.5
   D-4'-Phosphopantothenate + CTP + L-Cysteine => N-((R)-4-Phosphopantothenoyl)-L-cysteine + CMP + H+ + Diphosphate  (cytosol)
   Genes: WP_010988868.1 or WP_037646585.1

74. Phosphopantothenoylcysteine decarboxylase (PPCDC), EC 4.1.1.36
   N-((R)-4-Phosphopantothenoyl)-L-cysteine + H+ => CO2 + Pantetheine 4'-phosphate  (cytosol)
   Genes: WP_010988868.1 or WP_037646585.1

75. Pantetheine-phosphate adenylyltransferase (PTPATi), EC 2.7.7.3
   ATP + H+ + Pantetheine 4'-phosphate => Dephospho-CoA + Diphosphate  (cytosol)
   Genes: WP_078234455.1

76. Dephospho-CoA kinase (DPCOAK), EC 2.7.1.24
   ATP + Dephospho-CoA => ADP + Coenzyme A + H+  (cytosol)
   Genes: WP_037646939.1

77. L-aspartate oxidase (ASPO5), EC 1.5.99
   L-Aspartate + Fumarate => H+ + Iminoaspartate + Succinate  (cytosol)
   Genes: WP_037649245.1

78. Quinolinate synthase (QULNS), EC 2.5.1.72
   Dihydroxyacetone phosphate + Iminoaspartate => 2 H2O + Phosphate + Quinolinate  (cytosol)
   Genes: WP_037646895.1

79. Nicotinate-nucleotide diphosphorylase (carboxylating) (NNDPR), EC 2.4.2.19
   2 H+ + 5-Phospho-alpha-D-ribose 1-diphosphate + Quinolinate => CO2 + Nicotinate D-ribonucleotide + Diphosphate  (cytosol)
   Genes: WP_037649162.1

80. Biotin synthase (BTS3r), EC 2.8.1.6
   Dethiobiotin + 2 Sulfur <=> Biotin + Hydrogen sulfide  (cytosol)
   Genes: WP_010988488.1

81. Cobinamide adenyltransferase (CBIAT), EC 2.5.1.17
   ATP + Cobinamide + H+ <=> Adenosyl cobinamide + Inorganic triphosphate  (cytosol)
   Genes: WP_010987813.1

82. Cob(I)alamin adenosyltransferase (CBLAT), EC 2.5.1.17
   ATP + Cob(I)alamin + H+ <=> Adenosylcobalamin + Inorganic triphosphate  (cytosol)
   Genes: WP_010987813.1

83. Cobinamide adenyltransferase (CBIAT_DELETE)
   ATP + Cobinamide + H2O => Adenosyl cobinamide + Phosphate + Diphosphate  (cytosol)

84. Cob(I)alamin adenosyltransferase (CBLAT_DELETE), EC 2.5.1.17
   ATP + Cob(I)alamin + H2O => Adenosylcobalamin + Phosphate + Diphosphate  (cytosol)

85. 3,4-Dihydroxy-2-butanone-4-phosphate synthase (DB4PS), EC 4.1.99.12
   D-Ribulose 5-phosphate => 3,4-dihydroxy-2-butanone 4-phosphate + Formate + H+  (cytosol)
   Genes: WP_010981984.1 or WP_010983230.1 or WP_010988302.1

86. Erythrose 4-phosphate dehydrogenase (E4PD), EC 1.2.1.72
   D-Erythrose 4-phosphate + H2O + Nicotinamide adenine dinucleotide <=> 4-Phospho-D-erythronate + 2 H+ + Nicotinamide adenine dinucleotide - reduced  (cytosol)
   Genes: WP_010987697.1

87. Erythronate 4-phosphate (4per) dehydrogenase (PERD), EC 1.1.1.290
   4-Phospho-D-erythronate + Nicotinamide adenine dinucleotide <=> H+ + Nicotinamide adenine dinucleotide - reduced + 2-Oxo-3-hydroxy-4-phosphobutanoate  (cytosol)

88. FAD reductase (FADRx), EC 1.5.1.45
   Flavin adenine dinucleotide oxidized + H+ + Nicotinamide adenine dinucleotide - reduced => Flavin adenine dinucleotide reduced + Nicotinamide adenine dinucleotide  (cytosol)
   Genes: WP_010982920.1 or WP_010983727.1

89. GDP diphosphokinase (GDPDPK), EC 2.7.6.5
   ATP + GDP => AMP + H+ + Guanosine 3',5'-bis(diphosphate)  (cytosol)

90. Guanosine-3',5'-bis(diphosphate) 3'-diphosphatase (PPGPPDP), EC 3.1.7.2
   H2O + Guanosine 3',5'-bis(diphosphate) => GDP + Diphosphate  (cytosol)
   Genes: WP_042493228.1

91. Glutathione hydralase (periplasmic) (GTHRDHpp), EC 3.4.19, 3.4.19.13
   Reduced glutathione + H2O => Cys-Gly + L-Glutamate  (periplasm)
   Genes: WP_037647321.1

92. GTP cyclohydrolase I (GTPCI), EC 3.5.4.16
   GTP + H2O => 2-Amino-4-hydroxy-6-(erythro-1,2,3-trihydroxypropyl)dihydropteridine triphosphate + Formate + H+  (cytosol)
   Genes: WP_010986091.1

93. Dihydroneopterin triphosphate pyrophosphatase (DNTPPA), EC 3.6.1.67
   2-Amino-4-hydroxy-6-(erythro-1,2,3-trihydroxypropyl)dihydropteridine triphosphate + H2O => Dihydroneopterin monophosphate + H+ + Diphosphate  (cytosol)
   Genes: WP_010982859.1 or WP_010984617.1 or WP_037647254.1 or WP_037647946.1 or WP_037650825.1

94. Dihydroneopterin monophosphate dephosphorylase (DNMPPA), EC 3.6.1.-
   Dihydroneopterin monophosphate + H2O => Dihydroneopterin + Phosphate  (cytosol)
   Genes: WP_010986010.1 or WP_037647946.1

95. Dihydroneopterin aldolase reversible (DHNPA2r), EC 4.1.2.25
   Dihydroneopterin <=> 6-hydroxymethyl dihydropterin + Glycolaldehyde  (cytosol)
   Genes: WP_010986094.1

96. 6-hydroxymethyl-dihydropterin pyrophosphokinase (HPPK2), EC 2.7.6.3
   6-hydroxymethyl dihydropterin + ATP => 6-hydroxymethyl-dihydropterin pyrophosphate + AMP + H+  (cytosol)
   Genes: WP_010986093.1

97. GTP diphosphokinase (GTPDPK), EC 2.7.6.5
   ATP + GTP => AMP + Guanosine 3'-diphosphate 5'-triphosphate + H+  (cytosol)
   Genes: WP_010988238.1

98. Guanosine 3'-diphosphate 5'-triphosphate 3'-diphosphatase (GDPTPDP), EC 3.1.7.2
   Guanosine 3'-diphosphate 5'-triphosphate + H2O => GTP + Diphosphate  (cytosol)
   Genes: WP_042493228.1

99. Hydroxymethylpyrimidine kinase (ATP) (HMPK1), EC 2.7.1.49
   4-Amino-5-hydroxymethyl-2-methylpyrimidine + ATP => 4-Amino-2-methyl-5-phosphomethylpyrimidine + ADP + H+  (cytosol)
   Genes: WP_010988600.1

100. Isochorismate synthase (ICHORS), EC 5.4.4.2
   Chorismate <=> Isochorismate  (cytosol)

101. Isochorismatase (ICHORT), EC 3.3.2.1
   H2O + Isochorismate => 2,3-Dihydro-2,3-dihydroxybenzoate + Pyruvate  (cytosol)
   Genes: WP_010982042.1 or WP_010983277.1

102. 2,3-dihydro-2,3-dihydroxybenzoate dehydrogenase (DHBD), EC 1.3.1.28
   2,3-Dihydro-2,3-dihydroxybenzoate + Nicotinamide adenine dinucleotide <=> 2,3-Dihydroxybenzoate + H+ + Nicotinamide adenine dinucleotide - reduced  (cytosol)
   Genes: WP_010981586.1 or WP_010985679.1 or WP_037652653.1

103. 2,3-dihydroxybenzoate adenylate synthase (DHBS), EC 2.7.7.58
   2,3-Dihydroxybenzoate + ATP + H+ => (2,3-Dihydroxybenzoyl)adenylate + Diphosphate  (cytosol)

104. Enterochelin synthase (ENTCS)
   3 (2,3-Dihydroxybenzoyl)adenylate + 3 L-seryl-AMP => 6 AMP + Enterochelin + 9 H+  (cytosol)
   Genes: WP_010984337.1 or WP_010986649.1

105. 2,3-dihydroxybenzoate adenylate synthase (DHBSr), EC 2.7.7.58
   2,3-Dihydroxybenzoate + ATP => (2,3-Dihydroxybenzoyl)adenylate + Diphosphate  (cytosol)

106. Lipoyl(octanoyl) transferase (LIPOCT)
   H+ + Octanoyl-ACP (n-C8:0ACP) => Acyl carrier protein + Octanoate (protein bound)  (cytosol)
   Genes: WP_078234560.1

107. Lipoate synthase (LIPOS)
   [4Fe-4S] iron-sulfur cluster + 2 S-Adenosyl-L-methionine + H+ + Nicotinamide adenine dinucleotide + Octanoate (protein bound) => [2Fe-2S] iron-sulfur cluster + 2 5'-Deoxyadenosine + 2 Fe2+ + Lipoate (protein bound) + 2 L-Methionine + Nicotinamide adenine dinucleotide - reduced  (cytosol)
   Genes: WP_010987411.1

108. Biotin synthase (BTS5)
   [2Fe-2S] iron-sulfur cluster + S-Adenosyl-L-methionine + Dethiobiotin => [2Fe-1S] desulfurated iron-sulfur cluster + Biotin + 5'-Deoxyadenosine + H+ + L-Methionine  (cytosol)

109. ISC [2Fe-2S] regeneration (I2FE2SR)
   [2Fe-1S] desulfurated iron-sulfur cluster + IscS with bound sulfur + IscU scaffold protein => 4 H+ + IscS sulfur acceptor protein + IscU with bound [2Fe-2S] cluster  (cytosol)
   Genes: (WP_010984188.1 and WP_010987488.1) or (WP_010984365.1 and WP_010987730.1)

110. ISC Cysteine desulfuration (ICYSDS)
   L-Cysteine + IscS sulfur acceptor protein => L-Alanine + IscS with bound sulfur  (cytosol)
   Genes: WP_010984188.1 or WP_010984365.1

111. ISC [2Fe-2S] Synthesis II (I2FE2SS2)
   Flavin adenine dinucleotide reduced + 2 Fe2+ + 2 IscS with bound sulfur + IscU with bound [2Fe-2S] cluster => Flavin adenine dinucleotide oxidized + 6 H+ + 2 IscS sulfur acceptor protein + IscU with two bound [2Fe-2S] clusters  (cytosol)
   Genes: WP_010984188.1 and WP_010987488.1

112. ISC [4Fe-4S] Reduction (I4FE4SR)
   Flavin adenine dinucleotide reduced + 2 H+ + IscU with two bound [2Fe-2S] clusters => Flavin adenine dinucleotide oxidized + IscU with bound [4Fe-4S] cluster  (cytosol)
   Genes: WP_010987730.1 or (WP_010984188.1 and WP_010987488.1)

113. ISC [4Fe-4S] Transfer (I4FE4ST)
   4 H+ + IscU with bound [4Fe-4S] cluster => [4Fe-4S] iron-sulfur cluster + IscU scaffold protein  (cytosol)
   Genes: (WP_010984188.1 and WP_010987488.1) or (WP_010987443.1 and WP_010987730.1)

114. ISC [2Fe-2S] Transfer (I2FE2ST)
   4 H+ + IscU with bound [2Fe-2S] cluster => [2Fe-2S] iron-sulfur cluster + IscU scaffold protein  (cytosol)
   Genes: (WP_010984188.1 and WP_010987488.1) or (WP_010987443.1 and WP_010987730.1)

115. 5'-deoxyadenosine nuclosidase (5DOAN)
   5'-Deoxyadenosine + H2O => 5'-deoxyribose + Adenine  (cytosol)

116. 3-methyl-2-oxobutanoate hydroxymethyltransferase (MOHMT), EC 2.1.2.11
   3-Methyl-2-oxobutanoate + H2O + 5,10-Methylenetetrahydrofolate => 2-Dehydropantoate + 5,6,7,8-Tetrahydrofolate  (cytosol)
   Genes: WP_010987345.1

117. 2-dehydropantoate 2-reductase (DPR), EC 1.1.1.169
   2-Dehydropantoate + H+ + Nicotinamide adenine dinucleotide phosphate - reduced => Nicotinamide adenine dinucleotide phosphate + (R)-Pantoate  (cytosol)
   Genes: WP_010983272.1 or WP_010984163.1 or WP_037645553.1

118. NAD diphosphatase (NADDP), EC 3.6.1.9
   H2O + Nicotinamide adenine dinucleotide => AMP + 2 H+ + NMN  (cytosol)
   Genes: WP_010984180.1 or WP_078234438.1

119. NMN nucleosidase (NMNN), EC 3.2.2.14
   H2O + NMN => H+ + Nicotinamide + Alpha-D-Ribose 5-phosphate  (cytosol)

120. Nicotinamidase (NNAM), EC 3.5.1.19
   H2O + Nicotinamide => Nicotinate + Ammonium  (cytosol)
   Genes: WP_010983277.1 or WP_010986561.1

121. NAD kinase (NADK), EC 2.7.1.23
   ATP + Nicotinamide adenine dinucleotide => ADP + H+ + Nicotinamide adenine dinucleotide phosphate  (cytosol)
   Genes: WP_010982473.1 or WP_010987897.1

122. NAD synthase (nh3) (NADS1), EC 6.3.1.5
   ATP + Deamino-NAD+ + Ammonium => AMP + H+ + Nicotinamide adenine dinucleotide + Diphosphate  (cytosol)
   Genes: WP_010987350.1

123. Ribosylnicotinamide kinase (RNMK), EC 2.7.1.22
   ATP + N Ribosylnicotinamide C11H15N2O5 => ADP + H+ + NMN  (cytosol)
   Genes: WP_010981735.1

124. (L-seryl)adenylate synthase (SERASr)
   ATP + H+ + L-Serine <=> Diphosphate + L-seryl-AMP  (cytosol)
   Genes: WP_010984586.1